evm_27.TU.AmTr_v1.0_scaffold00010.267 targets
Amborella trichopoda, PlantRegMap

Method: promoter scan with the factor's binding motif, no further support

Genes with the motif in their promoter (202):
evm_27.TU.AmTr_v1.0_scaffold00217.5 evm_27.TU.AmTr_v1.0_scaffold00017.138 evm_27.TU.AmTr_v1.0_scaffold00173.3 evm_27.TU.AmTr_v1.0_scaffold00024.114 evm_27.TU.AmTr_v1.0_scaffold00105.79 evm_27.TU.AmTr_v1.0_scaffold00008.196 evm_27.TU.AmTr_v1.0_scaffold00024.324 evm_27.TU.AmTr_v1.0_scaffold00151.22 evm_27.TU.AmTr_v1.0_scaffold00025.135 evm_27.TU.AmTr_v1.0_scaffold00053.128 evm_27.TU.AmTr_v1.0_scaffold00003.126 evm_27.TU.AmTr_v1.0_scaffold00033.34 evm_27.TU.AmTr_v1.0_scaffold00073.26 evm_27.TU.AmTr_v1.0_scaffold00007.332 evm_27.TU.AmTr_v1.0_scaffold00052.112 evm_27.TU.AmTr_v1.0_scaffold00119.78 evm_27.TU.AmTr_v1.0_scaffold00122.6 evm_27.TU.AmTr_v1.0_scaffold00080.73 evm_27.TU.AmTr_v1.0_scaffold00025.169 evm_27.TU.AmTr_v1.0_scaffold00074.36 evm_27.TU.AmTr_v1.0_scaffold00021.293 evm_27.TU.AmTr_v1.0_scaffold00002.207 evm_27.TU.AmTr_v1.0_scaffold00016.220 evm_27.TU.AmTr_v1.0_scaffold00003.451 evm_27.TU.AmTr_v1.0_scaffold00109.5
evm_27.TU.AmTr_v1.0_scaffold00085.57 evm_27.TU.AmTr_v1.0_scaffold00029.364 evm_27.TU.AmTr_v1.0_scaffold00021.175 evm_27.TU.AmTr_v1.0_scaffold00030.123 evm_27.TU.AmTr_v1.0_scaffold03109.1 evm_27.TU.AmTr_v1.0_scaffold00069.106 evm_27.TU.AmTr_v1.0_scaffold00035.40 evm_27.TU.AmTr_v1.0_scaffold00024.69 evm_27.TU.AmTr_v1.0_scaffold00068.167 evm_27.TU.AmTr_v1.0_scaffold00126.57 evm_27.TU.AmTr_v1.0_scaffold00001.532 evm_27.TU.AmTr_v1.0_scaffold00112.2 evm_27.TU.AmTr_v1.0_scaffold00220.4 evm_27.TU.AmTr_v1.0_scaffold00103.115 evm_27.TU.AmTr_v1.0_scaffold00148.66 evm_27.TU.AmTr_v1.0_scaffold00055.2 evm_27.TU.AmTr_v1.0_scaffold00001.368 evm_27.TU.AmTr_v1.0_scaffold00068.105 evm_27.TU.AmTr_v1.0_scaffold00001.176 evm_27.TU.AmTr_v1.0_scaffold00002.371 evm_27.TU.AmTr_v1.0_scaffold00008.41 evm_27.TU.AmTr_v1.0_scaffold00034.58 evm_27.TU.AmTr_v1.0_scaffold00008.124 evm_27.TU.AmTr_v1.0_scaffold00010.317 evm_27.TU.AmTr_v1.0_scaffold00069.145
evm_27.TU.AmTr_v1.0_scaffold00121.19 evm_27.TU.AmTr_v1.0_scaffold00105.21 evm_27.TU.AmTr_v1.0_scaffold00131.15 evm_27.TU.AmTr_v1.0_scaffold00104.61 evm_27.TU.AmTr_v1.0_scaffold00003.134 evm_27.TU.AmTr_v1.0_scaffold00013.117 evm_27.TU.AmTr_v1.0_scaffold00017.142 evm_27.TU.AmTr_v1.0_scaffold00002.429 evm_27.TU.AmTr_v1.0_scaffold00008.72 evm_27.TU.AmTr_v1.0_scaffold00044.170 evm_27.TU.AmTr_v1.0_scaffold00017.58 evm_27.TU.AmTr_v1.0_scaffold00136.14 evm_27.TU.AmTr_v1.0_scaffold00174.20 evm_27.TU.AmTr_v1.0_scaffold00180.31 evm_27.TU.AmTr_v1.0_scaffold00043.27 evm_27.TU.AmTr_v1.0_scaffold00111.71 evm_27.TU.AmTr_v1.0_scaffold00086.104 evm_27.TU.AmTr_v1.0_scaffold00024.79 evm_27.TU.AmTr_v1.0_scaffold00011.42 evm_27.TU.AmTr_v1.0_scaffold00032.16 evm_27.TU.AmTr_v1.0_scaffold00031.112 evm_27.TU.AmTr_v1.0_scaffold00109.53 evm_27.TU.AmTr_v1.0_scaffold00007.375 evm_27.TU.AmTr_v1.0_scaffold00248.1 evm_27.TU.AmTr_v1.0_scaffold00088.122
evm_27.TU.AmTr_v1.0_scaffold00014.4 evm_27.TU.AmTr_v1.0_scaffold00010.40 evm_27.TU.AmTr_v1.0_scaffold00001.556 evm_27.TU.AmTr_v1.0_scaffold00081.76 evm_27.TU.AmTr_v1.0_scaffold00024.100 evm_27.TU.AmTr_v1.0_scaffold00049.79 evm_27.TU.AmTr_v1.0_scaffold00086.45 evm_27.TU.AmTr_v1.0_scaffold00016.4 evm_27.TU.AmTr_v1.0_scaffold00008.105 evm_27.TU.AmTr_v1.0_scaffold00022.247 evm_27.TU.AmTr_v1.0_scaffold00117.51 evm_27.TU.AmTr_v1.0_scaffold00112.14 evm_27.TU.AmTr_v1.0_scaffold00151.23 evm_27.TU.AmTr_v1.0_scaffold00111.90 evm_27.TU.AmTr_v1.0_scaffold00153.39 evm_27.TU.AmTr_v1.0_scaffold00129.88 evm_27.TU.AmTr_v1.0_scaffold00119.33 evm_27.TU.AmTr_v1.0_scaffold00161.4 evm_27.TU.AmTr_v1.0_scaffold00091.62 evm_27.TU.AmTr_v1.0_scaffold00081.42 evm_27.TU.AmTr_v1.0_scaffold00116.25 evm_27.TU.AmTr_v1.0_scaffold00171.36 evm_27.TU.AmTr_v1.0_scaffold00132.4 evm_27.TU.AmTr_v1.0_scaffold00045.193 evm_27.TU.AmTr_v1.0_scaffold00109.109
evm_27.TU.AmTr_v1.0_scaffold00013.57 evm_27.TU.AmTr_v1.0_scaffold00179.9 evm_27.TU.AmTr_v1.0_scaffold00173.7 evm_27.TU.AmTr_v1.0_scaffold00047.15 evm_27.TU.AmTr_v1.0_scaffold00105.13 evm_27.TU.AmTr_v1.0_scaffold00018.17 evm_27.TU.AmTr_v1.0_scaffold00010.194 evm_27.TU.AmTr_v1.0_scaffold00026.103 evm_27.TU.AmTr_v1.0_scaffold00033.200 evm_27.TU.AmTr_v1.0_scaffold00017.146 evm_27.TU.AmTr_v1.0_scaffold00060.102 evm_27.TU.AmTr_v1.0_scaffold00040.85 evm_27.TU.AmTr_v1.0_scaffold00048.184 evm_27.TU.AmTr_v1.0_scaffold00024.78 evm_27.TU.AmTr_v1.0_scaffold05592.2 evm_27.TU.AmTr_v1.0_scaffold00168.9 evm_27.TU.AmTr_v1.0_scaffold00001.243 evm_27.TU.AmTr_v1.0_scaffold00002.319 evm_27.TU.AmTr_v1.0_scaffold00021.130 evm_27.TU.AmTr_v1.0_scaffold00047.117 evm_27.TU.AmTr_v1.0_scaffold00002.13 evm_27.TU.AmTr_v1.0_scaffold00065.9 evm_27.TU.AmTr_v1.0_scaffold00039.109 evm_27.TU.AmTr_v1.0_scaffold00005.254 evm_27.TU.AmTr_v1.0_scaffold00070.87
evm_27.TU.AmTr_v1.0_scaffold00002.54 evm_27.TU.AmTr_v1.0_scaffold00022.285 evm_27.TU.AmTr_v1.0_scaffold02929.1 evm_27.TU.AmTr_v1.0_scaffold00074.9 evm_27.TU.AmTr_v1.0_scaffold00012.301 evm_27.TU.AmTr_v1.0_scaffold00001.201 evm_27.TU.AmTr_v1.0_scaffold00019.226 evm_27.TU.AmTr_v1.0_scaffold00008.112 evm_27.TU.AmTr_v1.0_scaffold00045.126 evm_27.TU.AmTr_v1.0_scaffold00453.1 evm_27.TU.AmTr_v1.0_scaffold00040.32 evm_27.TU.AmTr_v1.0_scaffold00009.425 evm_27.TU.AmTr_v1.0_scaffold00067.166 evm_27.TU.AmTr_v1.0_scaffold00001.510 evm_27.TU.AmTr_v1.0_scaffold00062.59 evm_27.TU.AmTr_v1.0_scaffold00016.202 evm_27.TU.AmTr_v1.0_scaffold00027.17 evm_27.TU.AmTr_v1.0_scaffold00097.43 evm_27.TU.AmTr_v1.0_scaffold00004.71 evm_27.TU.AmTr_v1.0_scaffold00080.31 evm_27.TU.AmTr_v1.0_scaffold00165.49 evm_27.TU.AmTr_v1.0_scaffold00178.9 evm_27.TU.AmTr_v1.0_scaffold00027.108 evm_27.TU.AmTr_v1.0_scaffold00033.251 evm_27.TU.AmTr_v1.0_scaffold00041.278
evm_27.TU.AmTr_v1.0_scaffold00010.270 evm_27.TU.AmTr_v1.0_scaffold00040.119 evm_27.TU.AmTr_v1.0_scaffold00001.441 evm_27.TU.AmTr_v1.0_scaffold00086.87 evm_27.TU.AmTr_v1.0_scaffold00012.62 evm_27.TU.AmTr_v1.0_scaffold00022.194 evm_27.TU.AmTr_v1.0_scaffold00010.141 evm_27.TU.AmTr_v1.0_scaffold00144.48 evm_27.TU.AmTr_v1.0_scaffold00599.1 evm_27.TU.AmTr_v1.0_scaffold00034.59 evm_27.TU.AmTr_v1.0_scaffold00021.174 evm_27.TU.AmTr_v1.0_scaffold00218.3 evm_27.TU.AmTr_v1.0_scaffold00058.95 evm_27.TU.AmTr_v1.0_scaffold00048.63 evm_27.TU.AmTr_v1.0_scaffold00003.349 evm_27.TU.AmTr_v1.0_scaffold00095.50 evm_27.TU.AmTr_v1.0_scaffold00010.41 evm_27.TU.AmTr_v1.0_scaffold00151.24 evm_27.TU.AmTr_v1.0_scaffold00080.72 evm_27.TU.AmTr_v1.0_scaffold00050.104 evm_27.TU.AmTr_v1.0_scaffold00148.36 evm_27.TU.AmTr_v1.0_scaffold00001.490 evm_27.TU.AmTr_v1.0_scaffold00100.65 evm_27.TU.AmTr_v1.0_scaffold00103.16 evm_27.TU.AmTr_v1.0_scaffold00072.71
evm_27.TU.AmTr_v1.0_scaffold00060.101 evm_27.TU.AmTr_v1.0_scaffold00067.84 evm_27.TU.AmTr_v1.0_scaffold00099.35 evm_27.TU.AmTr_v1.0_scaffold00077.84 evm_27.TU.AmTr_v1.0_scaffold00072.2 evm_27.TU.AmTr_v1.0_scaffold00165.34 evm_27.TU.AmTr_v1.0_scaffold00138.7 evm_27.TU.AmTr_v1.0_scaffold00047.56 evm_27.TU.AmTr_v1.0_scaffold00025.146 evm_27.TU.AmTr_v1.0_scaffold00011.142 evm_27.TU.AmTr_v1.0_scaffold00047.42 evm_27.TU.AmTr_v1.0_scaffold00030.65 evm_27.TU.AmTr_v1.0_scaffold00157.22 evm_27.TU.AmTr_v1.0_scaffold00104.63 evm_27.TU.AmTr_v1.0_scaffold00124.10 evm_27.TU.AmTr_v1.0_scaffold00015.105 evm_27.TU.AmTr_v1.0_scaffold00170.32 evm_27.TU.AmTr_v1.0_scaffold00146.59 evm_27.TU.AmTr_v1.0_scaffold00024.97 evm_27.TU.AmTr_v1.0_scaffold00001.398 evm_27.TU.AmTr_v1.0_scaffold00019.305 evm_27.TU.AmTr_v1.0_scaffold00007.337 evm_27.TU.AmTr_v1.0_scaffold00010.171 evm_27.TU.AmTr_v1.0_scaffold00099.117 evm_27.TU.AmTr_v1.0_scaffold00067.164
evm_27.TU.AmTr_v1.0_scaffold00060.94 evm_27.TU.AmTr_v1.0_scaffold00009.167
